Lysine biosynthesis - Candidatus Arsenophonus nilaparvatae HZAU 001
KEGG pathway aniv00300
Organism: Candidatus Arsenophonus nilaparvatae HZAU 001
The steps and any description are KEGG's general ones. This genome's genes are matched to them by orthology.
Only part of this genome's gene assignments is listed here.
Class: Metabolism > Amino acid metabolism

Reactions
L-Aspartate => 4-Phospho-L-aspartate. ATP + L-Aspartate <=> ADP + 4-Phospho-L-aspartate (R00480, EC 2.7.2.4). Catalysed by bifunctional aspartokinase / homoserine dehydrogenase 1: thrA (WH390_08515).
(2S,4S)-4-Hydroxy-2,3,4,5-tetrahydrodipicolinate => 2,3,4,5-Tetrahydrodipicolinate. 2,3,4,5-Tetrahydrodipicolinate + NAD+ + H2O <=> (2S,4S)-4-Hydroxy-2,3,4,5-tetrahydrodipicolinate + NADH + H+ (R04198, EC 1.17.1.8). Catalysed by 4-hydroxy-tetrahydrodipicolinate reductase: dapB (WH390_08425).
(2S,4S)-4-Hydroxy-2,3,4,5-tetrahydrodipicolinate => 2,3,4,5-Tetrahydrodipicolinate. 2,3,4,5-Tetrahydrodipicolinate + NADP+ + H2O <=> (2S,4S)-4-Hydroxy-2,3,4,5-tetrahydrodipicolinate + NADPH + H+ (R04199, EC 1.17.1.8). Catalysed by 4-hydroxy-tetrahydrodipicolinate reductase: dapB.
LL-2,6-Diaminoheptanedioate <=> meso-2,6-Diaminoheptanedioate (R02735, EC 5.1.1.7). Catalysed by diaminopimelate epimerase: dapF (WH390_10880).
2,3,4,5-Tetrahydrodipicolinate => N-Succinyl-2-L-amino-6-oxoheptanedioate. Succinyl-CoA + 2,3,4,5-Tetrahydrodipicolinate + H2O <=> CoA + N-Succinyl-2-L-amino-6-oxoheptanedioate (R04365, EC 2.3.1.117). Catalysed by 2,3,4,5-tetrahydropyridine-2,6-dicarboxylate N-succinyltransferase: dapD (WH390_09445).
L-Homoserine <=> L-Aspartate 4-semialdehyde. L-Homoserine + NAD+ <=> L-Aspartate 4-semialdehyde + NADH + H+ (R01773, EC 1.1.1.3). Catalysed by bifunctional aspartokinase / homoserine dehydrogenase 1: thrA.
L-Homoserine <=> L-Aspartate 4-semialdehyde. L-Homoserine + NADP+ <=> L-Aspartate 4-semialdehyde + NADPH + H+ (R01775, EC 1.1.1.3). Catalysed by bifunctional aspartokinase / homoserine dehydrogenase 1: thrA.
